# Glyoxylate and dicarboxylate metabolism - Pukyongiella litopenaei
KEGG pathway thas00630
Organism: Pukyongiella litopenaei (Prokaryotes > Bacteria > Alphaproteobacteria > Pukyongiella)
Derived from the reference map by orthology, which does not show that the pathway is active here.
Class: Metabolism > Carbohydrate metabolism

[Ethylmalonyl pathway (module M00373, complete in this genome)]
(1) Acetyl-CoA => Acetoacetyl-CoA. 2 Acetyl-CoA <=> CoA + Acetoacetyl-CoA (R00238, EC 2.3.1.9). Catalysed by acetyl-CoA C-acetyltransferase: C6Y53_07665, C6Y53_08300, C6Y53_08715, C6Y53_09880, C6Y53_17580.
(2) Acetoacetyl-CoA => (R)-3-Hydroxybutanoyl-CoA. (R)-3-Hydroxybutanoyl-CoA + NADP+ <=> Acetoacetyl-CoA + NADPH + H+ (R01977, EC 1.1.1.36). Catalysed by acetoacetyl-CoA reductase: phbB (C6Y53_08305).
(3) (R)-3-Hydroxybutanoyl-CoA => Crotonoyl-CoA. (R)-3-Hydroxybutanoyl-CoA <=> Crotonoyl-CoA + H2O (R03027, EC 4.2.1.55). Catalysed by 3-hydroxybutyryl-CoA dehydratase: C6Y53_03600.
(4) Crotonoyl-CoA => (2S)-Ethylmalonyl-CoA. (2S)-Ethylmalonyl-CoA + NADP+ <=> Crotonoyl-CoA + CO2 + NADPH + H+ (R09291, EC 1.3.1.85). Catalysed by crotonyl-CoA carboxylase/reductase: ccrA (C6Y53_10565).
(5) (2S)-Ethylmalonyl-CoA <=> (2R)-Ethylmalonyl-CoA (R09979, EC 5.1.99.1). Catalysed by methylmalonyl-CoA/ethylmalonyl-CoA epimerase: mce (C6Y53_02540).
(6) (2R)-Ethylmalonyl-CoA <=> (2S)-Methylsuccinyl-CoA (R09292, EC 5.4.99.63). Catalysed by ethylmalonyl-CoA mutase: C6Y53_10575.
(7) (2S)-Methylsuccinyl-CoA => 2-Methylfumaryl-CoA. (2S)-Methylsuccinyl-CoA + Electron-transferring flavoprotein <=> 2-Methylfumaryl-CoA + Reduced electron-transferring flavoprotein (R09293, EC 1.3.8.12). Catalysed by (2S)-methylsuccinyl-CoA dehydrogenase: C6Y53_12405.
(8) 2-Methylfumaryl-CoA => L-erythro-3-Methylmalyl-CoA. L-erythro-3-Methylmalyl-CoA <=> 2-Methylfumaryl-CoA + H2O (R05076, EC 4.2.1.148). Catalysed by 2-methylfumaryl-CoA hydratase: C6Y53_10255.
(9) L-erythro-3-Methylmalyl-CoA => Propanoyl-CoA + Glyoxylate. Propanoyl-CoA + Glyoxylate <=> L-erythro-3-Methylmalyl-CoA (R00934, EC 4.1.3.24). Catalysed by malyl-CoA/(S)-citramalyl-CoA lyase: C6Y53_06905.
(10) Glyoxylate <=> L-Malyl-CoA. L-Malyl-CoA <=> Acetyl-CoA + Glyoxylate (R00473, EC 4.1.3.24). Catalysed by malyl-CoA/(S)-citramalyl-CoA lyase: C6Y53_06905.
(11) L-Malyl-CoA => (S)-Malate. L-Malyl-CoA + H2O <=> (S)-Malate + CoA (R10612, EC 3.1.2.30). Catalysed by (3S)-malyl-CoA thioesterase: C6Y53_10240.
(12) From the product of step 9: Propanoyl-CoA => (S)-Methylmalonyl-CoA. ATP + Propanoyl-CoA + HCO3- <=> ADP + Orthophosphate + (S)-Methylmalonyl-CoA (R01859, EC 6.4.1.3). Catalysed by propionyl-CoA carboxylase alpha subunit: C6Y53_01470; propionyl-CoA carboxylase beta subunit: C6Y53_01490.
(13) (S)-Methylmalonyl-CoA => (R)-Methylmalonyl-CoA. (R)-Methylmalonyl-CoA <=> (S)-Methylmalonyl-CoA (R02765, EC 5.1.99.1). Catalysed by methylmalonyl-CoA/ethylmalonyl-CoA epimerase: mce.
(14) (R)-Methylmalonyl-CoA <=> Succinyl-CoA (R00833, EC 5.4.99.2). Catalysed by methylmalonyl-CoA mutase: scpA (C6Y53_01455).

[Methylaspartate cycle (module M00740, partly present)]
(1) Oxaloacetate + Acetyl-CoA <=> Citrate. Citrate + CoA <=> Acetyl-CoA + H2O + Oxaloacetate (R00351, EC 2.3.3.1, 2.3.3.5). Catalysed by citrate synthase: gltA (C6Y53_17075); 2-methylcitrate synthase: C6Y53_15140.
(2) Citrate <=> cis-Aconitate. Citrate <=> cis-Aconitate + H2O (R01325, EC 4.2.1.3). Catalysed by aconitate hydratase A / 2-methylisocitrate dehydratase: acnA (C6Y53_16970).
(3) cis-Aconitate <=> Isocitrate. Isocitrate <=> cis-Aconitate + H2O (R01900, EC 4.2.1.3). Catalysed by aconitate hydratase A / 2-methylisocitrate dehydratase: acnA.
(4) Isocitrate => Oxalosuccinate. Isocitrate + NADP+ <=> Oxalosuccinate + NADPH + H+ (R01899, EC 1.1.1.42). Catalysed by isocitrate dehydrogenase: C6Y53_14245, C6Y53_16835.
(5) Oxalosuccinate => 2-Oxoglutarate. Oxalosuccinate <=> 2-Oxoglutarate + CO2 (R00268, EC 1.1.1.42). Catalysed by isocitrate dehydrogenase: C6Y53_14245, C6Y53_16835.
(6) 2-Oxoglutarate => L-Glutamate. L-Glutamate + NADP+ + H2O <=> 2-Oxoglutarate + Ammonia + NADPH + H+ (R00248, EC 1.4.1.3). Catalysed by glutamate dehydrogenase (NAD(P)+): C6Y53_00035.
(7) L-Glutamate => L-threo-3-Methylaspartate. Reaction R00262. No gene is listed for this step.
(8) L-threo-3-Methylaspartate => Mesaconate. Reaction R03696. No gene is listed for this step.
(9) Mesaconate => 2-Methylfumaryl-CoA. Reaction R10904. No gene is listed for this step.
(10) 2-Methylfumaryl-CoA => L-erythro-3-Methylmalyl-CoA. Reaction R05076 (C6Y53_10255), as in step 8 of module M00373.
(11) L-erythro-3-Methylmalyl-CoA => Glyoxylate. Reaction R00934 (C6Y53_06905), as in step 9 of module M00373.
(12) Glyoxylate + Acetyl-CoA <=> L-Malyl-CoA. Reaction R00473 (C6Y53_06905), as in step 10 of module M00373.
(13) L-Malyl-CoA => (S)-Malate. Reaction R10612 (C6Y53_10240), as in step 11 of module M00373.
(14) (S)-Malate <=> Oxaloacetate. (S)-Malate + NAD+ <=> Oxaloacetate + NADH + H+ (R00342, EC 1.1.1.37). Catalysed by malate dehydrogenase: mdh (C6Y53_10225).

[Further reactions]
  2-Phosphoglycolate => Glycolate. 2-Phosphoglycolate + H2O <=> Glycolate + Orthophosphate (R01334, EC 3.1.3.18). Catalysed by phosphoglycolate phosphatase: C6Y53_04400, C6Y53_05535, C6Y53_10500.
  Glycolate + Oxygen <=> Glyoxylate + Hydrogen peroxide (R00475, EC 1.1.3.15). Catalysed by glycolate dehydrogenase FAD-linked subunit: C6Y53_09015; glycolate dehydrogenase FAD-binding subunit: C6Y53_09010; glycolate dehydrogenase iron-sulfur subunit: glcF (C6Y53_09005).
  Glyoxylate + L-Glutamate => 2-Oxoglutarate + Glycine. Glycine + 2-Oxoglutarate <=> Glyoxylate + L-Glutamate (R00372, EC 2.6.1.44). Catalysed by alanine-glyoxylate transaminase / serine-glyoxylate transaminase / serine-pyruvate transaminase: C6Y53_02415.
  Glyoxylate => Glycine. L-Alanine + Glyoxylate <=> Pyruvate + Glycine (R00369, EC 2.6.1.44). Catalysed by alanine-glyoxylate transaminase / serine-glyoxylate transaminase / serine-pyruvate transaminase: C6Y53_02415.
  Glycine => L-Serine. 5,10-Methylenetetrahydrofolate + Glycine + H2O <=> Tetrahydrofolate + L-Serine (R00945, EC 2.1.2.1). Catalysed by glycine hydroxymethyltransferase: C6Y53_12375, C6Y53_14300.
  L-Serine + Glyoxylate <=> Hydroxypyruvate + Glycine (R00588, EC 2.6.1.45). Catalysed by alanine-glyoxylate transaminase / serine-glyoxylate transaminase / serine-pyruvate transaminase: C6Y53_02415.
  Hydroxypyruvate => D-Glycerate. D-Glycerate + NAD+ <=> Hydroxypyruvate + NADH + H+ (R01388, EC 1.1.1.26, 1.1.1.81). Catalysed by glyoxylate reductase: C6Y53_12640, C6Y53_15705; glyoxylate/hydroxypyruvate reductase: C6Y53_07890.
  Hydroxypyruvate => D-Glycerate. D-Glycerate + NADP+ <=> Hydroxypyruvate + NADPH + H+ (R01392, EC 1.1.1.79, 1.1.1.81). Catalysed by glyoxylate/hydroxypyruvate reductase: C6Y53_07890.
  Glycine => Ammonia. Glycine + Tetrahydrofolate + NAD+ <=> 5,10-Methylenetetrahydrofolate + Ammonia + CO2 + NADH + H+ (R01221, EC 1.4.1.27). Catalysed by glycine cleavage system P protein (glycine dehydrogenase): gcvP (C6Y53_15555); dihydrolipoyl dehydrogenase: lpdA (C6Y53_06645), lpdA (C6Y53_13985), lpdA (C6Y53_17670); glycine cleavage system T protein (aminomethyltransferase): gcvT (C6Y53_15545); glycine cleavage system H protein: gcvH (C6Y53_15550).
  (S)-Malate <=> Glyoxylate. (S)-Malate + CoA <=> Acetyl-CoA + H2O + Glyoxylate (R00472, EC 2.3.3.9). Catalysed by malate synthase: C6Y53_13830.
  L-Aspartate + Glyoxylate => Glycine + Oxaloacetate. Glycine + Oxaloacetate <=> Glyoxylate + L-Aspartate (R00373, EC 2.6.1.35). Catalysed by glycine---oxaloacetate transaminase: C6Y53_14015.
  Glycine + Glyoxylate => D-erythro-3-Hydroxyaspartate. D-erythro-3-Hydroxyaspartate <=> Glycine + Glyoxylate (R09718, EC 4.1.3.41). Catalysed by 3-hydroxy-D-aspartate aldolase: C6Y53_14005.
  D-erythro-3-Hydroxyaspartate => Iminoaspartate. D-erythro-3-Hydroxyaspartate <=> Iminoaspartate + H2O (R13464, EC 4.2.1.184). Catalysed by (3S)-3-hydroxy-D-aspartate dehydratase: C6Y53_14010.
  Iminoaspartate => L-Aspartate. L-Aspartate + NAD+ <=> Iminoaspartate + NADH + H+ (R07410, EC 1.4.1.29). Catalysed by iminosuccinate reductase: C6Y53_14000.
  Formate <=> CO2. Formate + NAD+ <=> H+ + CO2 + NADH (R00519, EC 1.17.1.9). Catalysed by formate dehydrogenase major subunit: C6Y53_00870, C6Y53_08600; formate dehydrogenase iron-sulfur subunit: C6Y53_00875; formate dehydrogenase subunit gamma: C6Y53_00880; formate dehydrogenase beta subunit: C6Y53_04045.
  Glycolate <=> Glyoxylate. Glycolate + NADP+ <=> Glyoxylate + NADPH + H+ (R00465, EC 1.1.1.79). Catalysed by glyoxylate/hydroxypyruvate reductase: C6Y53_07890.
  Glycolate => Glyoxylate. Glycolate + Acceptor <=> Glyoxylate + Reduced acceptor (R00476, EC 1.1.99.14). Catalysed by glycolate dehydrogenase FAD-linked subunit: C6Y53_09015; glycolate dehydrogenase FAD-binding subunit: C6Y53_09010; glycolate dehydrogenase iron-sulfur subunit: glcF.
  Glycolate <=> Glyoxylate. Glycolate + NAD+ <=> Glyoxylate + NADH + H+ (R00717, EC 1.1.1.26). Catalysed by glyoxylate reductase: C6Y53_12640, C6Y53_15705.
  L-Glutamate => L-Glutamine. ATP + L-Glutamate + Ammonia <=> ADP + Orthophosphate + L-Glutamine (R00253, EC 6.3.1.2). Catalysed by glutamine synthetase: glnA (C6Y53_05905), C6Y53_15310, C6Y53_18340, C6Y53_18350.
  D-Glycerate => 2-Phospho-D-glycerate. D-Glycerate + ATP <=> 2-Phospho-D-glycerate + ADP (R08572, EC 2.7.1.165). Catalysed by glycerate 2-kinase: C6Y53_17875.
  Acetate => Acetyl-CoA. ATP + Acetate + CoA <=> AMP + Diphosphate + Acetyl-CoA (R00235, EC 6.2.1.1). Catalysed by acetyl-CoA synthetase: acs (C6Y53_16505).
  4-Hydroxy-2-oxoglutarate <=> Pyruvate + Glyoxylate (R00470, EC 4.1.3.42). Catalysed by 2-dehydro-3-deoxyphosphogluconate aldolase / (4S)-4-hydroxy-2-oxoglutarate aldolase: eda (C6Y53_10675).
  N-Formylderivatives => Formate. Formamide + H2O <=> Formate + Ammonia (R00524, EC 3.5.1.49). Catalysed by formamidase: C6Y53_12600.
  N-Formylderivatives => Formate. N-Formyl-L-glutamate + H2O <=> Formate + L-Glutamate (R00525, EC 3.5.1.68). Catalysed by N-formylglutamate deformylase: hutG (C6Y53_02885).

[Modules complete in this genome]
  Ethylmalonyl pathway (M00373)
  Propanoyl-CoA metabolism, propanoyl-CoA => succinyl-CoA (M00741)
  Glycine cleavage system (M00621)
